Organism: Actinomadura darangshiensis. Proteins placed by automatic annotation (unreviewed entries).

Sub-pathway: 2-oxobutanoate from pyruvate
Step 1 of 3: (R)-citramalate synthase (EC 2.3.3.21). Genes: E1293_02375 (A0A4R5BZU3)
  pyruvate + acetyl-CoA + H2O = (3R)-citramalate + CoA + H(+) [RHEA:19045]

Sub-pathway: L-isoleucine from 2-oxobutanoate
Step 1 of 4: acetolactate synthase (EC 2.2.1.6). Genes: E1293_23700 (A0A4R5B2G5), ilvN (E1293_23705, A0A4R5B4V9)
  2 pyruvate + H(+) = (2S)-2-acetolactate + CO2 [RHEA:25249]
Step 2 of 4: ketol-acid reductoisomerase (NADP(+)) (EC 1.1.1.86); ketol-acid reductoisomerase [NAD(P)(+)] (EC 1.1.1.383). Genes: ilvC (E1293_23710, A0A4V2YUX2)
  (2R)-2,3-dihydroxy-3-methylbutanoate + NADP(+) = (2S)-2-acetolactate + NADPH + H(+) [RHEA:22068]
  (2R,3R)-2,3-dihydroxy-3-methylpentanoate + NADP(+) = (S)-2-ethyl-2-hydroxy-3-oxobutanoate + NADPH + H(+) [RHEA:13493]
Step 3 of 4: dihydroxy-acid dehydratase (EC 4.2.1.9). Genes: ilvD (E1293_11965, A0A4R5BHY0)
  (2R,3R)-2,3-dihydroxy-3-methylpentanoate = (S)-3-methyl-2-oxopentanoate + H2O [RHEA:27694]
  (2R)-2,3-dihydroxy-3-methylbutanoate = 3-methyl-2-oxobutanoate + H2O [RHEA:24809]
Step 4 of 4: branched-chain-amino-acid transaminase (EC 2.6.1.42). Genes: ilvE (E1293_28215, A0A4R5AWV3)
  L-isoleucine + 2-oxoglutarate = (S)-3-methyl-2-oxopentanoate + L-glutamate [RHEA:24801]
  L-valine + 2-oxoglutarate = 3-methyl-2-oxobutanoate + L-glutamate [RHEA:24813]
  L-leucine + 2-oxoglutarate = 4-methyl-2-oxopentanoate + L-glutamate [RHEA:18321]
Step 4 of 4: branched-chain-amino-acid transaminase (EC 2.6.1.42). Genes: E1293_02380 (A0A4V2YY14)
  L-valine + 2-oxoglutarate = 3-methyl-2-oxobutanoate + L-glutamate [RHEA:24813]
  L-leucine + 2-oxoglutarate = 4-methyl-2-oxopentanoate + L-glutamate [RHEA:18321]
  L-isoleucine + 2-oxoglutarate = (S)-3-methyl-2-oxopentanoate + L-glutamate [RHEA:24801]

Pathway: L-isoleucine biosynthesis (amino-acid biosynthesis) in Actinomadura darangshiensis.
